Pseudomonas sp. B111
====================

Carbohydrate-active enzymes of this genome, by CAZy family (locus or protein name [GenBank protein]).
Taxonomy ID: 2944252
Lineage: cellular organisms; Bacteria; Pseudomonadati; Pseudomonadota; Gammaproteobacteria; Pseudomonadales; Pseudomonadaceae; Pseudomonas; unclassified Pseudomonas
Glycoside Hydrolases (GH) in 32 proteins; GlycosylTransferases (GT) in 42 proteins; Polysaccharide Lyases (PL) in 3 proteins; Carbohydrate Esterases (CE) in 4 proteins; Auxiliary Activitys (AA) in 1 proteins; Carbohydrate-Binding Modules (CBM) in 13 proteins

GH1 (1): M6E97_21615 [UZX35094.1]
GH3 (2): M6E97_08230 (NagZ) [UZX38462.1]; M6E97_14260 (BglX) [UZX39610.1]
GH13 (3): M6E97_12100 [UZX39198.1]; M6E97_12045 [UZX39187.1]; M6E97_12095 (TreS) [UZX39197.1]
GH17+GT2 (1): M6E97_17175 (NdvB) [UZX34249.1]
GH18+CBM12 (1): M6E97_10915 [UZX38973.1]
GH19 (1): M6E97_28230 [UZX36357.1]
GH23 (4): M6E97_08305 (SlT) [UZX38477.1]; M6E97_02625 (MltF) [UZX37390.1]; M6E97_07520 [UZX38325.1]; M6E97_30385 [UZX36763.1]
GH23+CBM50+CBM50+CBM50 (1): M6E97_13800 [UZX39528.1]
GH37 (1): M6E97_10360 (TreA) [UZX38863.1]
GH39 (1): M6E97_11220 [UZX39032.1]
GH50 (1): M6E97_17810 [UZX34373.1]
GH73 (1): M6E97_17610 (FlgJ) [UZX34333.1]
GH77 (1): M6E97_12040 (MalQ) [UZX39186.1]
GH102 (1): M6E97_16880 [UZX34190.1]
GH103 (4): M6E97_01370 (MltB) [UZX37151.1]; M6E97_29270 (MltB) [UZX36553.1]; M6E97_01410 [UZX37159.1]; M6E97_17135 [UZX34241.1]
GH166+CE21 (1): M6E97_08530 [UZX38521.1]
GH186 (1): M6E97_22375 [UZX35242.1]
GHnc (3): M6E97_01375 (RlpA) [UZX37152.1]; M6E97_11255 [UZX39039.1]; M6E97_08015 (MltG) [UZX38420.1]
GT1 (1): M6E97_04090 [UZX37677.1]
GT2 (10): M6E97_17985 (WapB) [UZX34407.1]; M6E97_21050 [UZX34988.1]; M6E97_20195 (MigA) [UZX34825.1]; M6E97_21985 (WapR) [UZX35164.1]; M6E97_11240 [UZX39036.1]; M6E97_17345 [UZX34281.1]; M6E97_22370 (MdoH) [UZX35241.1]; M6E97_09000 [UZX38603.1]; M6E97_03700 (ArnC) [UZX37602.1]; M6E97_03760 (Alg8) [UZX39848.1]
GT4 (15): M6E97_11225 [UZX39033.1]; M6E97_18985 [UZX34592.1]; M6E97_24305 [UZX35608.1]; M6E97_22035 [UZX35174.1]; M6E97_22005 [UZX35168.1]; M6E97_24350 [UZX35617.1]; M6E97_09315 [UZX38663.1]; M6E97_08505 (PelF) [UZX38516.1]; M6E97_28580 [UZX36421.1]; M6E97_11210 [UZX39030.1]; M6E97_11215 [UZX39031.1]; M6E97_24310 [UZX35609.1]; M6E97_08975 [UZX38598.1]; M6E97_24300 (WbpZ) [UZX35607.1]; M6E97_24345 [UZX35616.1]
GT5 (1): M6E97_12030 (GlgA) [UZX39185.1]
GT9 (2): M6E97_22040 (WaaC) [UZX35175.1]; M6E97_22045 (WaaF) [UZX35176.1]
GT19 (1): M6E97_03240 (LpxB) [UZX37512.1]
GT28 (1): M6E97_29105 (MurG) [UZX36522.1]
GT30 (1): M6E97_21925 (WaaA) [UZX35152.1]
GT35 (1): M6E97_12140 [UZX39206.1]
GT51 (3): M6E97_20435 (MrcB) [UZX34871.1]; M6E97_26950 (MtgA) [UZX36110.1]; M6E97_22210 [UZX35209.1]
GT83 (1): M6E97_03685 (ArnT) [UZX37599.1]
GT104 (1): M6E97_07450 (EarP) [UZX38313.1]
GT119 (2): M6E97_29110 (FtsW) [UZX36523.1]; M6E97_01365 (RodA) [UZX39836.1]
GT121 (1): M6E97_21980 (WaaL) [UZX35163.1]
PL5 (1): M6E97_03730 (AlgL) [UZX37608.1]
PL7 (2): M6E97_17155 [UZX34245.1]; M6E97_13970 [UZX39555.1]
CE4 (1): M6E97_15375 (PuuE) [UZX39828.1]
CE9 (1): M6E97_02660 (NagA) [UZX37397.1]
CE11 (1): M6E97_29075 (LpxC) [UZX36516.1]
AA10+CBM73 (1): M6E97_18935 (CbpD) [UZX34583.1]
CBM48+GH13 (3): M6E97_12090 (GlgB) [UZX39196.1]; M6E97_12055 (GlgX) [UZX39189.1]; M6E97_12035 (TreZ) [UZX39878.1]
CBM50 (5): M6E97_21585 [UZX35089.1]; M6E97_25035 [UZX35748.1]; M6E97_22900 (LysM) [UZX35343.1]; M6E97_21715 (AmiB) [UZX35111.1]; M6E97_03340 [UZX37531.1]
CBMnc+CBM22 (1): M6E97_06740 (Mep72) [UZX38180.1]